Organism: Thauera humireducens. Proteins placed by automatic annotation (unreviewed entries).

Sub-pathway: spermidine from putrescine
Step 1 of 1: spermidine synthase (EC 2.5.1.16). Genes: speE (AC731_014780, A0A127K867)
  S-adenosyl 3-(methylsulfanyl)propylamine + putrescine = S-methyl-5'-thioadenosine + spermidine + H(+) [RHEA:12721]

Pathway: spermidine biosynthesis (amine and polyamine biosynthesis) in Thauera humireducens.
